Organism: Triticum aestivum
Source: MapMan bin assignment (PLAZA 5.0)

Genes assigned to this bin (1):
- LOC123183200 (protein SUPPRESSOR OF PHYA-105 1)

MapMan bin: External stimuli response > light > red/far red light > substrate adaptor module of CUL4-DDB1 ubiquitin ligase complex > regulator component SPA
Identifier: 26.1.1.3.2
Parent bin: External stimuli response > light > red/far red light > substrate adaptor module of CUL4-DDB1 ubiquitin ligase complex
